L-glutamate degradation I

Organism: Glycine max
Source: SoyCyc table of 20230103 (computationally predicted pathway/genome database)

Reaction steps:
1. L-glutamate + H2O + NAD+ => 2-oxoglutarate + ammonium + NADH + H+ (EC 1.4.1.2; GLUTAMATE-DEHYDROGENASE-RXN)
   enzyme: NAD-dependent glutamate dehydrogenase, encoded by Glyma.16G153400, Glyma.02G072200, Glyma.19G111000, Glyma.05G066200, Glyma.01G204600, Glyma.17G148000

Genes (6): Glyma.16G153400, Glyma.02G072200, Glyma.19G111000, Glyma.05G066200, Glyma.01G204600, Glyma.17G148000

Identifier: GLUTAMATE-DEG1-PWY
Synonyms: GDH shunt
Pathway class: L-glutamate Degradation
Evidence in the reference record: computational

Summary (from the reference record of this pathway):
Plants have evolved to capture available carbon and nitrogen and to maintain the balance of the two to meet different needs of cells for carbon and nitrogen compounds. The ammonia assimilation cycle, involving glutamine synthetase and glutamate synthase, and the glutamate dehydrogenase shunt (GDH shunt) play important roles in the maintenance of carbon and nitrogen balance. The former stores extra nitrogen in the form of glutamate, the latter returns carbons in the amino acid back to carbon metabolism. Under severe carbon shortage conditions, glutamate is converted to 2-oxoglutarate via the GDH shunt. 2-oxoglutarate then enters the TCA cycle and carbon metabolism. Plants lacking the capability of operating the GDH shunt, such as the glutamate dehydrogenase null mutants, have inhibited growth, especially under stress when carbon metabolism is in intense demand[PMID 8643469]. The GDH shunt is also thought to provide a means in maintaining the internal glutamate concentration which was shown remarkably constant in Arabidopsis leaves. The only enzyme involved in the GDH shunt, glutamate dehydrogenase, is NADH-dependent and is located in the mitochondria.
